One subsystem of EMBL GEMs Albimonas pacifica CGMCC 1 11030, a genome-scale metabolic model of Albimonas pacifica CGMCC 1 11030: 4 reactions and 4 genes.
The model file names no subsystems; reactions are grouped by the subsystem or pathway that their identifiers have in BiGG, VMH, KEGG or MetaCyc, so a group may be only a fragment of its pathway.

reaction | equation | compartment | EC | gene rule | PMID
Acyl Carrier Protein Synthase | CoA + H2O => 2 H+ + Pantetheine 4'-phosphate + Adenosine 3',5'-bisphosphate | cytosol | 3.6.1.- | WP_092863367.1 | -
Oxygen Independent coproporphyrinogen-III oxidase | 2 S-Adenosyl-L-methionine + Coproporphyrinogen III + 2 NADPH + 2 Ferredoxin (oxidized form 4:2) => 2 CO2 + 2 5'-Deoxyadenosine + 2 H+ + 2 L-Methionine + 2 NADP+ + Protoporphyrinogen IX + 2 Ferredoxin (reduced form 4:2) | cytosol | - | WP_092859445.1 | -
5,10-methylenetetrahydrofolate reductase (FADH2) | FADH2 + H+ + 5,10-Methylenetetrahydrofolate => 5-Methyltetrahydrofolate + FAD | cytosol | 1.7.99.5 | WP_092860571.1 | -
Phosphopantothenate-cysteine ligase | D-4'-Phosphopantothenate + CTP + L-Cysteine => N-((R)-4-Phosphopantothenoyl)-L-cysteine + CDP + H+ + Phosphate | cytosol | 6.3.2.5 | WP_092859611.1 | -

Subsystem: Vitamins and Cofactor Biosynthesis